L-leucine biosynthesis in Dielma fastidiosa

Class: Amino-acid biosynthesis. Proteins placed by automatic annotation (unreviewed entries).

Sub-pathway: L-leucine from 3-methyl-2-oxobutanoate
Step 1 of 4: 2-isopropylmalate synthase (EC 2.3.3.13). Genes: leuA (DES51_10643, A0A318KTB9)
  3-methyl-2-oxobutanoate + acetyl-CoA + H2O = (2S)-2-isopropylmalate + CoA + H(+) [RHEA:21524]
Step 2 of 4: 3-isopropylmalate dehydratase (EC 4.2.1.33). Genes: leuD (DES51_10641, A0A2V2F1Q8), leuC (DES51_10642, A0A318KT97)
  (2R,3S)-3-isopropylmalate = (2S)-2-isopropylmalate [RHEA:32287]
Step 3 of 4: 3-isopropylmalate dehydrogenase (EC 1.1.1.85). Genes: leuB (DES51_10640, A0A318L063)
  (2R,3S)-3-isopropylmalate + NAD(+) = 4-methyl-2-oxopentanoate + CO2 + NADH [RHEA:32271]
Step 4 of 4: branched-chain-amino-acid transaminase (EC 2.6.1.42). Genes: DES51_10639 (A0A318KQR1)
  L-isoleucine + 2-oxoglutarate = (S)-3-methyl-2-oxopentanoate + L-glutamate [RHEA:24801]
  L-valine + 2-oxoglutarate = 3-methyl-2-oxobutanoate + L-glutamate [RHEA:24813]
  L-leucine + 2-oxoglutarate = 4-methyl-2-oxopentanoate + L-glutamate [RHEA:18321]
